IFI16: predicted functional interactions
Reactome functional interaction network. Organism: Homo sapiens.

IFI16 has a predicted functional interaction (classifier score) with ABCF1 (0.93), DHX9 (0.88), G3BP1 (0.88), H1-3 (0.88), HNRNPL (0.88), ILF3 (0.88), MYBBP1A (0.88), PML (0.91), RB1 (0.91), RNF4 (0.89), RYBP (0.88), SP100 (0.90), TP53BP1 (0.88).